Isopentenyl diphosphate biosynthesis via DXP pathway in Agromyces seonyuensis

Class: Isoprenoid biosynthesis. Proteins placed by automatic annotation (unreviewed entries).

Sub-pathway: isopentenyl diphosphate from 1-deoxy-D-xylulose 5-phosphate
Step 1 of 6: 1-deoxy-D-xylulose-5-phosphate reductoisomerase (EC 1.1.1.267). Genes: dxr (GB864_09405, A0A6I4NWU8)
  2-C-methyl-D-erythritol 4-phosphate + NADP(+) = 1-deoxy-D-xylulose 5-phosphate + NADPH + H(+) [RHEA:13717]
Step 3 of 6: 4-(cytidine 5'-diphospho)-2-C-methyl-D-erythritol kinase (EC 2.7.1.148). Genes: ispE (GB864_10650, A0A6I4NXG8)
  4-CDP-2-C-methyl-D-erythritol + ATP = 4-CDP-2-C-methyl-D-erythritol 2-phosphate + ADP + H(+) [RHEA:18437]
Step 4 of 6: 2-C-methyl-D-erythritol 2,4-cyclodiphosphate synthase (EC 4.6.1.12); 2-C-methyl-D-erythritol 4-phosphate cytidylyltransferase (EC 2.7.7.60). Genes: ispDF (GB864_04020, A0A6I4P124)
  4-CDP-2-C-methyl-D-erythritol 2-phosphate = 2-C-methyl-D-erythritol 2,4-cyclic diphosphate + CMP [RHEA:23864]
  2-C-methyl-D-erythritol 4-phosphate + CTP + H(+) = 4-CDP-2-C-methyl-D-erythritol + diphosphate [RHEA:13429]
Step 5 of 6: (E)-4-hydroxy-3-methylbut-2-enyl-diphosphate synthase (flavodoxin) (EC 1.17.7.3). Genes: ispG (GB864_15410, A0A6I4NZY7)
  (2E)-4-hydroxy-3-methylbut-2-enyl diphosphate + oxidized [flavodoxin] + H2O + 2 H(+) = 2-C-methyl-D-erythritol 2,4-cyclic diphosphate + reduced [flavodoxin] [RHEA:43604]
Step 6 of 6: 4-hydroxy-3-methylbut-2-enyl diphosphate reductase (EC 1.17.7.4). Genes: ispH (GB864_07295, A0A6I4NVS5)
  isopentenyl diphosphate + 2 oxidized [2Fe-2S]-[ferredoxin] + H2O = (2E)-4-hydroxy-3-methylbut-2-enyl diphosphate + 2 reduced [2Fe-2S]-[ferredoxin] + 2 H(+) [RHEA:24488]
  dimethylallyl diphosphate + 2 oxidized [2Fe-2S]-[ferredoxin] + H2O = (2E)-4-hydroxy-3-methylbut-2-enyl diphosphate + 2 reduced [2Fe-2S]-[ferredoxin] + 2 H(+) [RHEA:24825]
